Organism: Senegalimassilia faecalis. Proteins placed by automatic annotation (unreviewed entries).

Sub-pathway: D-fructose 6-phosphate from N-acetylneuraminate
Step 3 of 5: N-acylglucosamine-6-phosphate 2-epimerase (EC 5.1.3.9). Genes: ET524_02485 (A0A4V1QTS4)
  an N-acyl-D-glucosamine 6-phosphate = an N-acyl-D-mannosamine 6-phosphate [RHEA:23932]
Step 5 of 5: glucosamine-6-phosphate deaminase (EC 3.5.99.6). Genes: nagB (ET524_02505, A0A4Q2K0R4)
  alpha-D-glucosamine 6-phosphate + H2O = beta-D-fructose 6-phosphate + NH4(+) [RHEA:12172]

Pathway: N-acetylneuraminate degradation (amino-sugar metabolism) in Senegalimassilia faecalis.
